Organism: Flavobacterium salmonis. Proteins placed by automatic annotation (unreviewed entries).

Sub-pathway: glycine from L-threonine
Step 2 of 2: glycine C-acetyltransferase (EC 2.3.1.29). Genes: kbl (FLAT13_01605, A0A6V6YVJ3)
  glycine + acetyl-CoA = (2S)-2-amino-3-oxobutanoate + CoA [RHEA:20736]

Pathway: L-threonine degradation via oxydo-reductase pathway (amino-acid degradation) in Flavobacterium salmonis.
